GDP-alpha-D-mannose biosynthesis in Allopseudospirillum japonicum

Class: Nucleotide-sugar biosynthesis. Proteins placed by automatic annotation (unreviewed entries).

Sub-pathway: GDP-alpha-D-mannose from alpha-D-mannose 1-phosphate (GTP route)
Step 1 of 1: mannose-1-phosphate guanylyltransferase (EC 2.7.7.13). Genes: SAMN05421831_10780 (A0A1H6STD7)
  alpha-D-mannose 1-phosphate + GTP + H(+) = GDP-alpha-D-mannose + diphosphate [RHEA:15229]
